Gut microbiome atlas model msp_1023: Transport
Organism: unclassified Candidatus Gastranaerophilales (metagenomic species pangenome msp_1023)
139 reactions.
The model file names no subsystems; reactions are grouped by the subsystem or pathway that their identifiers have in BiGG, VMH, KEGG or MetaCyc, so a group may be only a fragment of its pathway.

1. t_Cl
   Cl- [boundary] ⇌ Cl- [cytosol]

2. t_Sulfate
   Sulfate [boundary] ⇌ Sulfate [cytosol]

3. t_Cu2+
   Cu2+ [boundary] ⇌ Cu2+ [cytosol]

4. t_Mg
   Mg [boundary] ⇌ Mg [cytosol]

5. t_Ca2+
   Ca2+ [boundary] ⇌ Ca2+ [cytosol]

6. t_NH3
   NH3 [boundary] ⇌ NH3 [cytosol]

7. t_H2O
   H2O [boundary] ⇌ H2O [cytosol]

8. t_Biomass
   Biomass [boundary] ⇌ Biomass [cytosol]

9. t_Butyrate
   Butyrate [boundary] ⇌ Butyrate [cytosol]

10. t_D-Lactate
   D-Lactate [boundary] ⇌ D-Lactate [cytosol]

11. t_Ethanol
   Ethanol [boundary] ⇌ Ethanol [cytosol]

12. t_Formate
   Formate [boundary] ⇌ Formate [cytosol]

13. t_H2
   H2 [boundary] ⇌ H2 [cytosol]

14. t_Nitrite
   Nitrite [boundary] ⇌ Nitrite [cytosol]

15. t_Phosphate
   Phosphate [boundary] ⇌ Phosphate [cytosol]

16. t_Propionate
   Propionate [boundary] ⇌ Propionate [cytosol]

17. t_O2
   O2 [boundary] ⇌ O2 [cytosol]

18. t_D-Glucose
   D-Glucose [boundary] ⇌ D-Glucose [cytosol]

19. t_CO2
   CO2 [boundary] ⇌ CO2 [cytosol]

20. t_Acetate
   Acetate [boundary] ⇌ Acetate [cytosol]

21. t_H2S
   H2S [boundary] ⇌ H2S [cytosol]

22. t_Fe2
   Fe2+ [boundary] ⇌ Fe2+ [cytosol]

23. t_fe3
   fe3 [boundary] ⇌ fe3 [cytosol]

24. t_Acetaldehyde
   Acetaldehyde [boundary] ⇌ Acetaldehyde [cytosol]

25. t_Adenosine
   Adenosine [boundary] ⇌ Adenosine [cytosol]

26. t_AMP
   AMP [boundary] ⇌ AMP [cytosol]

27. t_Amylotriose
   Amylotriose [boundary] ⇌ Amylotriose [cytosol]

28. t_BIOT
   BIOT [boundary] ⇌ BIOT [cytosol]

29. t_Choline
   Choline [boundary] ⇌ Choline [cytosol]

30. t_Cytidine
   Cytidine [boundary] ⇌ Cytidine [cytosol]

31. t_Cytosine
   Cytosine [boundary] ⇌ Cytosine [cytosol]

32. t_DAlanine
   D-Alanine [boundary] ⇌ D-Alanine [cytosol]

33. t_Deoxyadenosine
   Deoxyadenosine [boundary] ⇌ Deoxyadenosine [cytosol]

34. t_Deoxycytidine
   Deoxycytidine [boundary] ⇌ Deoxycytidine [cytosol]

35. t_Deoxyguanosine
   Deoxyguanosine [boundary] ⇌ Deoxyguanosine [cytosol]

36. t_Deoxyinosine
   Deoxyinosine [boundary] ⇌ Deoxyinosine [cytosol]

37. t_Deoxyuridine
   Deoxyuridine [boundary] ⇌ Deoxyuridine [cytosol]

38. t_DRibose
   D-Ribose [boundary] ⇌ D-Ribose [cytosol]

39. t_DSerine
   D-Serine [boundary] ⇌ D-Serine [cytosol]

40. t_Glycerol
   Glycerol [boundary] ⇌ Glycerol [cytosol]

41. t_GSH
   GSH [boundary] ⇌ GSH [cytosol]

42. t_Guanine
   Guanine [boundary] ⇌ Guanine [cytosol]

43. t_H2S2O3
   H2S2O3 [boundary] ⇌ H2S2O3 [cytosol]

44. t_Heme
   Heme [boundary] ⇌ Heme [cytosol]

45. t_Homocysteine
   Homocysteine [boundary] ⇌ Homocysteine [cytosol]

46. t_HYXN
   HYXN [boundary] ⇌ HYXN [cytosol]

47. t_Inosine
   Inosine [boundary] ⇌ Inosine [cytosol]

48. t_LAlanine
   L-Alanine [boundary] ⇌ L-Alanine [cytosol]

49. t_LArabinose
   L-Arabinose [boundary] ⇌ L-Arabinose [cytosol]

50. t_LArginine
   L-Arginine [boundary] ⇌ L-Arginine [cytosol]

51. t_LAsparagine
   L-Asparagine [boundary] ⇌ L-Asparagine [cytosol]

52. t_LAspartate
   L-Aspartate [boundary] ⇌ L-Aspartate [cytosol]

53. t_LCysteine
   L-Cysteine [boundary] ⇌ L-Cysteine [cytosol]

54. t_LGlutamate
   L-Glutamate [boundary] ⇌ L-Glutamate [cytosol]

55. t_LGlutamine
   L-Glutamine [boundary] ⇌ L-Glutamine [cytosol]

56. t_LHistidine
   L-Histidine [boundary] ⇌ L-Histidine [cytosol]

57. t_LInositol
   L-Inositol [boundary] ⇌ L-Inositol [cytosol]

58. t_LIsoleucine
   L-Isoleucine [boundary] ⇌ L-Isoleucine [cytosol]

59. t_LLeucine
   L-Leucine [boundary] ⇌ L-Leucine [cytosol]

60. t_LLysine
   L-Lysine [boundary] ⇌ L-Lysine [cytosol]

61. t_LMethionine
   L-Methionine [boundary] ⇌ L-Methionine [cytosol]

62. t_LPhenylalanine
   L-Phenylalanine [boundary] ⇌ L-Phenylalanine [cytosol]

63. t_LThreonine
   L-Threonine [boundary] ⇌ L-Threonine [cytosol]

64. t_LTryptophan
   L-Tryptophan [boundary] ⇌ L-Tryptophan [cytosol]

65. t_LTyrosine
   L-Tyrosine [boundary] ⇌ L-Tyrosine [cytosol]

66. t_LValine
   L-Valine [boundary] ⇌ L-Valine [cytosol]

67. t_Maltose
   Maltose [boundary] ⇌ Maltose [cytosol]

68. t_Niacin
   Niacin [boundary] ⇌ Niacin [cytosol]

69. t_Ornithine
   Ornithine [boundary] ⇌ Ornithine [cytosol]

70. t_PPi
   PPi [boundary] ⇌ PPi [cytosol]

71. t_XAN
   XAN [boundary] ⇌ XAN [cytosol]

72. t_(R)3Hydroxybutanoate
   (R)-3-Hydroxybutanoate [boundary] ⇌ (R)-3-Hydroxybutanoate [cytosol]

73. t_1,3Propanediol
   1,3-Propanediol [boundary] ⇌ 1,3-Propanediol [cytosol]

74. t_5Deoxyadenosine
   5'-Deoxyadenosine [boundary] ⇌ 5'-Deoxyadenosine [cytosol]

75. t_Acetoacetate
   Acetoacetate [boundary] ⇌ Acetoacetate [cytosol]

76. t_Calomide
   Calomide [boundary] ⇌ Calomide [cytosol]

77. t_Cbl
   Cbl [boundary] ⇌ Cbl [cytosol]

78. t_CysGly
   Cys-Gly [boundary] ⇌ Cys-Gly [cytosol]

79. t_Glycine
   Glycine [boundary] ⇌ Glycine [cytosol]

80. t_LProline
   L-Proline [boundary] ⇌ L-Proline [cytosol]

81. t_Maltohexaose
   Maltohexaose [boundary] ⇌ Maltohexaose [cytosol]

82. t_Methanol
   Methanol [boundary] ⇌ Methanol [cytosol]

83. t_NAcetylDglucosamine
   N-Acetyl-D-glucosamine [boundary] ⇌ N-Acetyl-D-glucosamine [cytosol]

84. t_Putrescine
   Putrescine [boundary] ⇌ Putrescine [cytosol]

85. t_Riboflavin
   Riboflavin [boundary] ⇌ Riboflavin [cytosol]

86. t_Sorbitol
   Sorbitol [boundary] ⇌ Sorbitol [cytosol]

87. t_Spermidine
   Spermidine [boundary] ⇌ Spermidine [cytosol]

88. t_Thiamin
   Thiamin [boundary] ⇌ Thiamin [cytosol]

89. t_Thyminose
   Thyminose [boundary] ⇌ Thyminose [cytosol]

90. t_TRHL
   TRHL [boundary] ⇌ TRHL [cytosol]

91. t_Uracil
   Uracil [boundary] ⇌ Uracil [cytosol]

92. t_Uridine
   Uridine [boundary] ⇌ Uridine [cytosol]

93. t_Mn2+
   Mn2+ [boundary] ⇌ Mn2+ [cytosol]

94. t_Fumarate
   Fumarate [boundary] ⇌ Fumarate [cytosol]

95. t_Oxidized glutathione
   Oxidized glutathione [boundary] ⇌ Oxidized glutathione [cytosol]

96. t_Adenine
   Adenine [boundary] ⇌ Adenine [cytosol]

97. t_Nicotinamide
   Nicotinamide [boundary] ⇌ Nicotinamide [cytosol]

98. t_Co2+
   Co2+ [boundary] ⇌ Co2+ [cytosol]

99. t_D-Glutamate
   D-Glutamate [boundary] ⇌ D-Glutamate [cytosol]

100. t_Chorismate
   Chorismate [boundary] ⇌ Chorismate [cytosol]

101. t_Folate
   Folate [boundary] ⇌ Folate [cytosol]

102. t_N-Acetyl-D-mannosamine
   N-Acetyl-D-mannosamine [boundary] ⇌ N-Acetyl-D-mannosamine [cytosol]

103. t_Siroheme
   Siroheme [boundary] ⇌ Siroheme [cytosol]

104. t_Menaquinone 7
   Menaquinone 7 [boundary] ⇌ Menaquinone 7 [cytosol]

105. NADH dehydrogenase (menaquinone-7 & 4 protons) (rxn13727), EC 1.6.5.3
   NADH [cytosol] + 5 H+ [cytosol] + Menaquinone 7 [cytosol] → NAD [cytosol] + mql7 [cytosol] + 4 H+ [extracellularC]

106. NADH dehydrogenase (Menaquinone 7 & 2 protons) (rxn12665)
   NADH [cytosol] + 3 H+ [cytosol] + Menaquinone 7 [cytosol] → NAD [cytosol] + mql7 [cytosol] + 2 H+ [extracellularC]

107. t_2-Demethylmenaquinone 8
   2-Demethylmenaquinone 8 [boundary] ⇌ 2-Demethylmenaquinone 8 [cytosol]

108. NADH dehydrogenase (demethylmenaquinone-8 & 3 protons) (periplasm) (rxn08974), EC 1.6.5.3
   NADH [cytosol] + 2-Demethylmenaquinone 8 [cytosol] + H+ [extracellularC] → NAD [cytosol] + 2-Demethylmenaquinol 8 [cytosol]

109. NADH dehydrogenase (demethylmenaquinone-8 & 2.8 protons) (rxn10124), EC 1.6.5.3
   NADH [cytosol] + 3.8 H+ [cytosol] + 2-Demethylmenaquinone 8 [cytosol] → NAD [cytosol] + 2-Demethylmenaquinol 8 [cytosol] + 2.8 H+ [extracellularC]

110. t_Menaquinone 8
   Menaquinone 8 [boundary] ⇌ Menaquinone 8 [cytosol]

111. NADH dehydrogenase (menaquinone-8 & 3 protons) (periplasm) (rxn08973), EC 1.6.5.3
   NADH [cytosol] + 4 H+ [cytosol] + Menaquinone 8 [cytosol] → NAD [cytosol] + Menaquinol 8 [cytosol] + 3 H+ [extracellularC]

112. NADH dehydrogenase (menaquinone-8 & 2 protons) (rxn10123), EC 1.6.5.3
   NADH [cytosol] + 3 H+ [cytosol] + Menaquinone 8 [cytosol] → NAD [cytosol] + Menaquinol 8 [cytosol] + 2 H+ [extracellularC]

113. t_Ubiquinone-8
   Ubiquinone-8 [boundary] ⇌ Ubiquinone-8 [cytosol]

114. t_2-Oxobutyrate
   2-Oxobutyrate [boundary] ⇌ 2-Oxobutyrate [cytosol]

115. t_3MOP
   3MOP [boundary] ⇌ 3MOP [cytosol]

116. t_ABEE
   ABEE [boundary] ⇌ ABEE [cytosol]

117. t_Neu5Ac
   Neu5Ac [boundary] ⇌ Neu5Ac [cytosol]

118. t_Glycerol-3-phosphate
   Glycerol-3-phosphate [boundary] ⇌ Glycerol-3-phosphate [cytosol]

119. t_H+
   H+ [boundary] ⇌ H+ [cytosol]

120. t_Nicotinamide ribonucleotide
   Nicotinamide ribonucleotide [boundary] ⇌ Nicotinamide ribonucleotide [cytosol]

121. t_PAN
   PAN [boundary] ⇌ PAN [cytosol]

122. t_Pyridoxal phosphate
   Pyridoxal phosphate [boundary] ⇌ Pyridoxal phosphate [cytosol]

123. t_Zn2+
   Zn2+ [boundary] ⇌ Zn2+ [cytosol]

124. t_1,2-Diacyl-sn-glycerol dioctadecanoyl
   1,2-Diacyl-sn-glycerol dioctadecanoyl [boundary] ⇌ 1,2-Diacyl-sn-glycerol dioctadecanoyl [cytosol]

125. t_meso-2,6-Diaminopimelate
   meso-2,6-Diaminopimelate [boundary] ⇌ meso-2,6-Diaminopimelate [cytosol]

126. t_L-Serine
   L-Serine [boundary] ⇌ L-Serine [cytosol]

127. t_D-Fructose
   D-Fructose [boundary] ⇌ D-Fructose [cytosol]

128. t_Arabinan
   Arabinan [boundary] ⇌ Arabinan [cytosol]

129. t_Starch
   Starch [boundary] ⇌ Starch [cytosol]

130. t_octanoate
   octanoate [boundary] ⇌ octanoate [cytosol]

131. t_Amylose
   Amylose [boundary] ⇌ Amylose [cytosol]

132. t_Isovaleric_acid
   Isovaleric acid [boundary] ⇌ Isovaleric acid [cytosol]

133. t_H2O2
   H2O2 [boundary] ⇌ H2O2 [cytosol]

134. NADH dehydrogenase (ubiquinone-8 & 3 protons) (periplasm) (rxn08972), EC 1.6.5.3
   NADH [cytosol] + 4 H+ [cytosol] + Ubiquinone-8 [cytosol] → NAD [cytosol] + Ubiquinol-8 [cytosol] + 3 H+ [extracellularC]

135. NADH:ubiquinone oxidoreductase (rxn06111), EC 1.6.5.3, 1.6.99.3
   QH2 [cytosol] → Q [cytosol] + 2 H+ [extracellularC]

136. NADH dehydrogenase (ubiquinone-8 & 4 protons) (rxn13726), EC 1.6.5.3
   NADH [cytosol] + 5 H+ [cytosol] + Ubiquinone-8 [cytosol] → NAD [cytosol] + Ubiquinol-8 [cytosol] + 4 H+ [extracellularC]

137. NADH dehydrogenase (methylmenaquinone-7 & 4 protons) (rxn13729), EC 1.6.5.3
   NADH [cytosol] + 5 H+ [cytosol] + methylmenaquinone 7 [cytosol] → NAD [cytosol] + methymenaquinol 7 [cytosol] + 4 H+ [extracellularC]

138. NADH dehydrogenase (ubiquinone-8 & 3.5 protons) (rxn10122), EC 1.6.5.3
   NADH [cytosol] + 4.5 H+ [cytosol] + Ubiquinone-8 [cytosol] → NAD [cytosol] + Ubiquinol-8 [cytosol] + 3.5 H+ [extracellularC]

139. t_Sulfite
   Sulfite [boundary] ⇌ Sulfite [cytosol]